Organism: Bombilactobacillus apium. Proteins placed by automatic annotation (unreviewed entries).

Other members. Genes: HU830_00010 (A0A850QUY7)

Pathway: sucrose metabolism (glycan biosynthesis) in Bombilactobacillus apium.
